Alanine, aspartate and glutamate metabolism - Pseudomonas beijingensis
KEGG pathway pbej00250
Organism: Pseudomonas beijingensis (Prokaryotes > Bacteria > other Gammaproteobacteria > Pseudomonas)
Projected from a reference pathway through KEGG orthologs, so not all of it need apply to this organism.
Only part of this genome's gene assignments is listed here.
Class: Metabolism > Amino acid metabolism

Reactions:
4-Aminobutanoate <=> Succinate semialdehyde. 4-Aminobutanoate + 2-Oxoglutarate <=> Succinate semialdehyde + L-Glutamate (R01648, EC 2.6.1.19). Catalysed by 4-aminobutyrate aminotransferase / (S)-3-amino-2-methylpropionate transaminase / 5-aminovalerate transaminase: gabT (PSH84_18920); 5-aminovalerate/4-aminobutyrate aminotransferase: gabT (PSH84_05450).
L-Glutamate <=> Ammonia + 2-Oxoglutarate. L-Glutamate + NADP+ + H2O <=> 2-Oxoglutarate + Ammonia + NADPH + H+ (R00248, EC 1.4.1.13). Catalysed by glutamate synthase (NADPH) large chain: gltB (PSH84_06815).
L-Glutamine + 2-Oxoglutarate => L-Glutamate. 2 L-Glutamate + NADP+ <=> L-Glutamine + 2-Oxoglutarate + NADPH + H+ (R00114, EC 1.4.1.13). Catalysed by glutamate synthase (NADPH) large chain: gltB.
L-Glutamate => L-Glutamine. ATP + L-Glutamate + Ammonia <=> ADP + Orthophosphate + L-Glutamine (R00253, EC 6.3.1.2). Catalysed by glutamine synthetase: PSH84_27225.
L-Glutamine => Ammonia + L-Glutamate. L-Glutamine + H2O <=> L-Glutamate + Ammonia (R00256, EC 3.5.1.2, 6.3.5.5). Catalysed by glutaminase: glsB (PSH84_23000); carbamoyl-phosphate synthase small subunit: carA (PSH84_08715).
L-Glutamine => Carbamoyl phosphate. 2 ATP + L-Glutamine + HCO3- + H2O <=> 2 ADP + Orthophosphate + L-Glutamate + Carbamoyl phosphate (R00575, EC 6.3.5.5). Catalysed by carbamoyl-phosphate synthase small subunit: carA.
2-Oxoglutaramate => 2-Oxoglutarate. 2-Oxoglutaramate + H2O <=> 2-Oxoglutarate + Ammonia (R00269, EC 3.5.1.3). Catalysed by omega-amidase: PSH84_09685.
L-Glutamine => 5-Phosphoribosylamine. 5-Phosphoribosylamine + Diphosphate + L-Glutamate <=> L-Glutamine + 5-Phospho-alpha-D-ribose 1-diphosphate + H2O (R01072, EC 2.4.2.14). Catalysed by amidophosphoribosyltransferase: purF (PSH84_23475).
(S)-1-Pyrroline-5-carboxylate <=> L-Glutamate. (S)-1-Pyrroline-5-carboxylate + NAD+ + 2 H2O <=> L-Glutamate + NADH + H+ (R00707, EC 1.2.1.88). Catalysed by RHH-type transcriptional regulator, proline utilization regulon repressor / proline dehydrogenase / delta 1-pyrroline-5-carboxylate dehydrogenase: putA (PSH84_07095).
(S)-1-Pyrroline-5-carboxylate <=> L-Glutamate. (S)-1-Pyrroline-5-carboxylate + NADP+ + 2 H2O <=> L-Glutamate + NADPH + H+ (R00708, EC 1.2.1.88). Catalysed by RHH-type transcriptional regulator, proline utilization regulon repressor / proline dehydrogenase / delta 1-pyrroline-5-carboxylate dehydrogenase: putA.
2-Oxosuccinamate => Oxaloacetate. 2-Oxosuccinamate + H2O <=> Oxaloacetate + Ammonia (R00348, EC 3.5.1.3). Catalysed by omega-amidase: PSH84_09685.
L-Aspartate => Oxaloacetate. L-Aspartate + H2O + Oxygen <=> Oxaloacetate + Ammonia + Hydrogen peroxide (R00357, EC 1.4.3.16). Catalysed by L-aspartate oxidase: nadB (PSH84_11690).
L-Aspartate => Fumarate. L-Aspartate <=> Fumarate + Ammonia (R00490, EC 4.3.1.1). Catalysed by aspartate ammonia-lyase: aspA (PSH84_00550).
L-Aspartate <=> L-Asparagine. ATP + L-Aspartate + L-Glutamine + H2O <=> AMP + Diphosphate + L-Asparagine + L-Glutamate (R00578, EC 6.3.5.4). Catalysed by asparagine synthase (glutamine-hydrolysing): PSH84_12750.
N6-(1,2-Dicarboxyethyl)-AMP => Fumarate. N6-(1,2-Dicarboxyethyl)-AMP <=> Fumarate + AMP (R01083, EC 4.3.2.2). Catalysed by adenylosuccinate lyase: purB (PSH84_22720).
N-(L-Arginino)succinate => Fumarate. N-(L-Arginino)succinate <=> Fumarate + L-Arginine (R01086, EC 4.3.2.1). Catalysed by argininosuccinate lyase: argH (PSH84_27635).
